A KEGG organism pathway
Organism: Comamonas serinivorans (Prokaryotes > Bacteria > Betaproteobacteria > Comamonas)
Derived from the reference map by orthology, which does not show that the pathway is active here.

[Reactions]
  D-Glucose 1-phosphate => dTDP-glucose. dTTP + D-Glucose 1-phosphate <=> Diphosphate + dTDP-glucose (R02328, EC 2.7.7.24). Catalysed by glucose-1-phosphate thymidylyltransferase: CCO03_17965.
  dTDP-glucose => dTDP-4-oxo-6-deoxy-D-glucose. dTDP-glucose <=> dTDP-4-oxo-6-deoxy-D-glucose + H2O (R06513, EC 4.2.1.46). Catalysed by dTDP-glucose 4,6-dehydratase: CCO03_17975.

[Compounds on the reference map, across all species]
D-Glucose 1-phosphate; dTDP-glucose; dTDP-4-amino-4,6-dideoxy-D-glucose; Acarbose; dTDP-4-oxo-6-deoxy-D-glucose; Validamycin A; 2-epi-5-epi-Valiolone; 2-epi-5-epi-Valiolone 7-phosphate; 5-epi-Valiolone 7-phosphate; 5-epi-Valiolone; 2-Keto-5-epi-valiolone; Valienone; Valienone 7-phosphate; Salbostatin; Cetoniacytone A; Validoxylamine A; alpha-D-Sedoheptulopyranose 7-phosphate; Acarbose 7IV-phosphate; 5-epi-Valiolol 7-phosphate; 1-epi-Valienol 7-phosphate; 1,7-Diphospho-1-epi-valienol; NDP-1-epi-valienol 7-phosphate; dTDP-acarviose-7-phosphate; 1-epi-Valienol 1-phosphate; NDP-1-epi-valienol; Salbostatin 6'-phosphate; Validamine 7-phosphate; Validone 7-phosphate; Validoxylamine A 7'-phosphate; 2-Amino-5-epi-valiolone; 2-Aminovalienone; Cetoniacytone B; Validamycin B; Valienol 1-phosphate; GDP-valienol; Valienol 7-phosphate

The pathway described above: Acarbose and validamycin biosynthesis - Comamonas serinivorans
KEGG pathway cser00525
Class: Metabolism > Biosynthesis of other secondary metabolites

[Related pathways]
  Pentose phosphate pathway; Amino sugar and nucleotide sugar metabolism
